Multi-process regulation > SnRK1-kinase regulatory system > SnRK1 protein kinase complex
Selaginella moellendorffii, MapMan bin assignment (PLAZA 5.0)

Identifier: 27.3.1
Parent bin: Multi-process regulation > SnRK1-kinase regulatory system
Child terms with annotated genes: Multi-process regulation > SnRK1-kinase regulatory system > SnRK1 protein kinase complex > catalytic subunit alpha (3); Multi-process regulation > SnRK1-kinase regulatory system > SnRK1 protein kinase complex > regulatory subunit beta (1); Multi-process regulation > SnRK1-kinase regulatory system > SnRK1 protein kinase complex > regulatory subunit gamma (3); Multi-process regulation > SnRK1-kinase regulatory system > SnRK1 protein kinase complex > regulatory subunit betagamma (1)

Multi-process regulation > SnRK1-kinase regulatory system > SnRK1 protein kinase complex > catalytic subunit alpha (3):
SMO196G0052 SMO358G0107 SMO358G0686

Multi-process regulation > SnRK1-kinase regulatory system > SnRK1 protein kinase complex > regulatory subunit beta (1):
- SMO116G0269

Multi-process regulation > SnRK1-kinase regulatory system > SnRK1 protein kinase complex > regulatory subunit gamma (3):
- SMO358G0416
- SMO367G0097
- SMO367G0709

Multi-process regulation > SnRK1-kinase regulatory system > SnRK1 protein kinase complex > regulatory subunit betagamma (1):
- SMO244G0080
